Protein modification > lipidation > glycophosphatidylinositol (GPI) anchor addition > GPI pre-assembly > N-acetylglucosaminyl-phosphatidylinositol de-N-acetylase (PIG-L)
Sorghum bicolor, MapMan bin assignment (PLAZA 5.0)

Identifier: 18.3.4.1.2
Parent bin: Protein modification > lipidation > glycophosphatidylinositol (GPI) anchor addition > GPI pre-assembly

Genes assigned to this bin (2):
- LOC8073588 (N-acetylglucosaminyl-phosphatidylinositol de-N-acetylase)
- LOC8076469 (N-acetylglucosaminyl-phosphatidylinositol de-N-acetylase)
